Pyrimidine metabolism - Methanomicrobium antiquum
KEGG pathway manq00240
Organism: Methanomicrobium antiquum (Prokaryotes > Archaea > Methanobacteriota > Methanomicrobium)
Derived from the reference map by orthology, which does not show that the pathway is active here.
Class: Metabolism > Nucleotide metabolism

De novo pyrimidine biosynthesis, glutamine (+ PRPP) => UMP (module M00051, complete in this genome):
1. L-Glutamine => Carbamoyl phosphate. 2 ATP + L-Glutamine + HCO3- + H2O <=> 2 ADP + Orthophosphate + L-Glutamate + Carbamoyl phosphate (R00575, EC 6.3.5.5). Catalysed by carbamoyl-phosphate synthase large subunit: carB (L1994_04195); carbamoyl-phosphate synthase small subunit: carA (L1994_04190).
2. Carbamoyl phosphate => N-Carbamoyl-L-aspartate. Carbamoyl phosphate + L-Aspartate <=> Orthophosphate + N-Carbamoyl-L-aspartate (R01397, EC 2.1.3.2). Catalysed by aspartate carbamoyltransferase catalytic subunit: pyrB (L1994_03555); aspartate carbamoyltransferase regulatory subunit: pyrI (L1994_03550).
3. N-Carbamoyl-L-aspartate <=> (S)-Dihydroorotate. (S)-Dihydroorotate + H2O <=> N-Carbamoyl-L-aspartate (R01993, EC 3.5.2.3). Catalysed by dihydroorotase: pyrC (L1994_06250).
4. (S)-Dihydroorotate <=> Orotate. (S)-Dihydroorotate + NAD+ <=> Orotate + H+ + NADH (R01869, EC 1.3.1.14). Catalysed by dihydroorotate dehydrogenase electron transfer subunit: L1994_06675; dihydroorotate dehydrogenase (NAD+) catalytic subunit: L1994_06670.
5. Orotate + 5-Phospho-alpha-D-ribose 1-diphosphate <=> Orotidine 5'-phosphate. Orotidine 5'-phosphate + Diphosphate <=> Orotate + 5-Phospho-alpha-D-ribose 1-diphosphate (R01870, EC 2.4.2.10). Catalysed by orotate phosphoribosyltransferase: pyrE (L1994_06215).
6. Orotidine 5'-phosphate => UMP. Orotidine 5'-phosphate <=> UMP + CO2 (R00965, EC 4.1.1.23). Catalysed by orotidine-5'-phosphate decarboxylase: pyrF (L1994_10240).

Pyrimidine ribonucleotide biosynthesis, UMP => UDP/UTP,CDP/CTP (module M00052, complete in this genome):
1. UMP <=> UDP. ATP + UMP <=> ADP + UDP (R00158, EC 2.7.4.22). Catalysed by uridylate kinase: pyrH (L1994_06885).
2. UDP <=> UTP. ATP + UDP <=> ADP + UTP (R00156, EC 2.7.4.6). Catalysed by nucleoside-diphosphate kinase: ndk (L1994_07320).
3. UTP => CTP. ATP + UTP + Ammonia <=> ADP + Orthophosphate + CTP (R00571, EC 6.3.4.2). Catalysed by CTP synthase: pyrG (L1994_01560). Alternatively: ATP + UTP + L-Glutamine + H2O <=> ADP + Orthophosphate + CTP + L-Glutamate (R00573, EC 6.3.4.2). Catalysed by CTP synthase: pyrG.
4. CTP <=> CDP. ATP + CDP <=> ADP + CTP (R00570, EC 2.7.4.6). Catalysed by nucleoside-diphosphate kinase: ndk.

Pyrimidine deoxyribonucleotide biosynthesis, UDP => dTTP (module M00938, partly present):
1. UDP => dUDP. dUDP + Thioredoxin disulfide + H2O <=> Thioredoxin + UDP (R02018, EC 1.17.4.1). Catalysed by ribonucleoside-diphosphate reductase alpha chain: L1994_10615.
2. dUDP <=> dUTP. ATP + dUDP <=> ADP + dUTP (R02331, EC 2.7.4.6). Catalysed by nucleoside-diphosphate kinase: ndk.
3. dUTP => dUMP. Reaction R02100. No gene is listed for this step.
4. dUMP => dTMP. dUMP + 5,10-Methylenetetrahydrofolate <=> Dihydrofolate + dTMP (R02101, EC 2.1.1.45). Catalysed by thymidylate synthase: L1994_08995.
5. dTMP => dTDP. ATP + dTMP <=> ADP + dTDP (R02094, EC 2.7.4.9). Catalysed by dTMP kinase: tmk (L1994_01835).
6. dTDP <=> dTTP. ATP + dTDP <=> ADP + dTTP (R02093, EC 2.7.4.6). Catalysed by nucleoside-diphosphate kinase: ndk.

Deoxyribonucleotide biosynthesis, ADP/GDP/CDP/UDP => dATP/dGTP/dCTP/dUTP (module M00053, partly present):
1. ADP => dADP. dADP + Thioredoxin disulfide + H2O <=> Thioredoxin + ADP (R02017, EC 1.17.4.1). Catalysed by ribonucleoside-diphosphate reductase alpha chain: L1994_10615.
2. dADP => dATP. ATP + dADP <=> ADP + dATP (R01137, EC 2.7.4.6). Catalysed by nucleoside-diphosphate kinase: ndk.
3. New starting compound: GDP => dGDP. dGDP + Thioredoxin disulfide + H2O <=> GDP + Thioredoxin (R02019, EC 1.17.4.1). Catalysed by ribonucleoside-diphosphate reductase alpha chain: L1994_10615.
4. dGDP => dGTP. ATP + dGDP <=> ADP + dGTP (R01857, EC 2.7.4.6). Catalysed by nucleoside-diphosphate kinase: ndk.
5. New starting compound: CDP => dCDP. dCDP + Thioredoxin disulfide + H2O <=> Thioredoxin + CDP (R02024, EC 1.17.4.1). Catalysed by ribonucleoside-diphosphate reductase alpha chain: L1994_10615.
6. dCDP <=> dCTP. ATP + dCDP <=> ADP + dCTP (R02326, EC 2.7.4.6). Catalysed by nucleoside-diphosphate kinase: ndk.
7. New starting compound: UDP => dUDP. Reaction R02018 (L1994_10615), as in step 1 of module M00938.
8. dUDP <=> dUTP. Reaction R02331 (ndk), as in step 2 of module M00938.

Further reactions:
  Uracil => UMP. UMP + Diphosphate <=> Uracil + 5-Phospho-alpha-D-ribose 1-diphosphate (R00966, EC 2.4.2.9). Catalysed by uracil phosphoribosyltransferase: upp (L1994_10990).
  UMP => Uridine. UMP + H2O <=> Uridine + Orthophosphate (R00963, EC 3.1.3.5). Catalysed by 5'-nucleotidase: L1994_02675; 5'/3'-nucleotidase: surE (L1994_06360); 5'-nucleotidase / UDP-sugar diphosphatase: L1994_00915.
  UMP => Uracil. UMP + Orthophosphate <=> Uracil + D-Ribose 1,5-bisphosphate (R10838, EC 2.4.2.57). Catalysed by AMP phosphorylase: L1994_08825.
  dUMP => dUDP. ATP + dUMP <=> ADP + dUDP (R02098, EC 2.7.4.9). Catalysed by dTMP kinase: tmk.
  dUMP => Deoxyuridine. dUMP + H2O <=> Deoxyuridine + Orthophosphate (R02102, EC 3.1.3.5). Catalysed by 5'-nucleotidase: L1994_02675; 5'/3'-nucleotidase: surE; 5'-nucleotidase / UDP-sugar diphosphatase: L1994_00915.
  dTMP => Thymidine. dTMP + H2O <=> Thymidine + Orthophosphate (R01569, EC 3.1.3.5). Catalysed by 5'-nucleotidase: L1994_02675; 5'/3'-nucleotidase: surE; 5'-nucleotidase / UDP-sugar diphosphatase: L1994_00915.
  UTP => dUTP. UTP + Formate <=> dUTP + CO2 + H2O (R11635, EC 1.1.98.6). Catalysed by ribonucleoside-triphosphate reductase (formate): nrdD (L1994_06540).
  Cytosine => Uracil. Cytosine + H2O <=> Uracil + Ammonia (R00974, EC 3.5.4.1). Catalysed by cytosine/creatinine deaminase: L1994_00105.
  Cytidine => CMP. ATP + Cytidine <=> ADP + CMP (R00513, EC 2.7.1.213). Catalysed by nucleoside kinase: L1994_07055.
  CMP => Cytidine. CMP + H2O <=> Cytidine + Orthophosphate (R00511, EC 3.1.3.5). Catalysed by 5'-nucleotidase: L1994_02675; 5'/3'-nucleotidase: surE; 5'-nucleotidase / UDP-sugar diphosphatase: L1994_00915.
  CMP <=> CDP. ATP + CMP <=> ADP + CDP (R00512, EC 2.7.4.25). Catalysed by CMP/dCMP kinase: L1994_03095.
  CMP => Cytosine. CMP + Orthophosphate <=> Cytosine + D-Ribose 1,5-bisphosphate (R10837, EC 2.4.2.57). Catalysed by AMP phosphorylase: L1994_08825.
  dCMP => Deoxycytidine. dCMP + H2O <=> Deoxycytidine + Orthophosphate (R01664, EC 3.1.3.5). Catalysed by 5'-nucleotidase: L1994_02675; 5'/3'-nucleotidase: surE; 5'-nucleotidase / UDP-sugar diphosphatase: L1994_00915.
  dCMP <=> dCDP. ATP + dCMP <=> ADP + dCDP (R01665, EC 2.7.4.25). Catalysed by CMP/dCMP kinase: L1994_03095.
  2'-Deoxy-5-hydroxymethylcytidine-5'-diphosphate => 2'-Deoxy-5-hydroxymethylcytidine-5'-triphosphate. 2'-Deoxy-5-hydroxymethylcytidine-5'-diphosphate + ATP <=> 2'-Deoxy-5-hydroxymethylcytidine-5'-triphosphate + ADP (R00139, EC 2.7.4.6). Catalysed by nucleoside-diphosphate kinase: ndk.
  dCTP => dUTP. dCTP + H2O <=> dUTP + Ammonia (R02325, EC 3.5.4.13). Catalysed by dCTP deaminase: dcd (L1994_06620), L1994_08165.
  CTP => dCTP. CTP + Formate <=> dCTP + CO2 + H2O (R11636, EC 1.1.98.6). Catalysed by ribonucleoside-triphosphate reductase (formate): nrdD.
  5-Methylcytosine => Thymine. 5-Methylcytosine + H2O <=> Thymine + Ammonia (R01411, EC 3.5.4.1). Catalysed by cytosine/creatinine deaminase: L1994_00105.
  3'-UMP => Uridine. 3'-UMP + H2O <=> Uridine + Orthophosphate (R01877, EC 3.1.3.6). Catalysed by 5'/3'-nucleotidase: surE.
  3'-CMP => Cytidine. 3'-CMP + H2O <=> Cytidine + Orthophosphate (R02370, EC 3.1.3.6). Catalysed by 5'/3'-nucleotidase: surE.

Modules complete in this genome:
  De novo pyrimidine biosynthesis, glutamine (+ PRPP) => UMP (M00051)
  Pyrimidine ribonucleotide biosynthesis, UMP => UDP/UTP,CDP/CTP (M00052)
  Pentose bisphosphate pathway (nucleoside degradation), archaea, nucleoside/NMP => 3-PGA/glycerone phosphate (M00968)
